# Prn
Organism: Mus musculus (translated from human by orthology)
Evidence: text mining, prediction, high-throughput screens or automatic expansion of pathway diagrams; not curated as such by hand
Identifier: A0A075B668

Text-mined or predicted regulation:
- Pou4f1 (POU domain, class 4, transcription factor 1) induces transcription of Prn [ExTRI; PMID 24339999]
- Sp1 induces transcription of Prn [ExTRI; PMID 24339999]
- Sp3 (Transcription factor Sp3) induces transcription of Prn [ExTRI; PMID 24339999]
- Usf1 (Upstream stimulatory factor 1) induces transcription of Prn [ExTRI; PMID 24339999]
- Transcription factors without a cited paper, each regulates transcription of Prn: Cebpa, Ctcf, Hnf4a [PAZAR, DoRothEA confidence D]